CDP-diacylglycerol degradation in Martinezella paranaensis

Class: Phospholipid metabolism. Proteins placed by automatic annotation (unreviewed entries).

Sub-pathway: phosphatidate from CDP-diacylglycerol
Step 1 of 1: CDP-diacylglycerol diphosphatase (EC 3.6.1.26). Genes: GGD50_004070 (A0A7W9D2S5)
  a CDP-1,2-diacyl-sn-glycerol + H2O = a 1,2-diacyl-sn-glycero-3-phosphate + CMP + 2 H(+) [RHEA:15221]
